# ZNF530
Organism: Homo sapiens
Evidence: text mining, prediction, high-throughput screens or automatic expansion of pathway diagrams; not curated as such by hand
Identifier: Q6P9A1
Protein name: Zinc finger protein 530

Text-mined or predicted regulation:
- E2F4 (Transcription factor E2F4) regulates transcription of ZNF530 [HTRIdb, PAZAR, DoRothEA confidence D; PMID 17531812]
- Transcription factors without a cited paper, each regulates transcription of ZNF530: ETS1 [PAZAR, DoRothEA confidence D]

Intercellular roles and location: intracellular